# Necroptosis - Sarcophilus harrisii (Tasmanian devil)
KEGG pathway shr04217
Organism: Sarcophilus harrisii (Tasmanian devil) (Eukaryotes > Animals > Mammals > other Metatheria)
Derived from the reference map by orthology, which does not show that the pathway is active here.
Class: Cellular Processes > Cell growth and death

Necroptosis is a programmed form of necrosis. It can be initiated by different stimuli, such as tumor necrosis factor (TNF), TNF-related apoptosis-inducing ligand (TRAIL), Fas ligand (FasL), interferon (IFN), LPS, viral DNA or RNA, DNA-damage agent and requires the kinase activity of receptor-interacting protein 1 (RIPK1) and RIPK3. Its execution involves ROS generation, calcium overload, the opening of the mitochondrial permeability transition pore, mitochondrial fission, inflammatory response and chromatinolysis. Necroptosis participates in many pathogenesis of diseases, including neurological diseases, retinal disorders, acute kidney injury, inflammatory diseases and microbial infections.

Interactions and regulation (reference wiring, genes placed by orthology):
- CYBB activates CAMK2A group (CAMK2A, CAMK2G, CAMK2D, CAMK2B).
- CAMK2A group indirectly activates the complex of SLC25A4/SLC25A31/SLC25A6 + VDAC1/VDAC2/VDAC3.
- TNF activates TNFRSF1A.
- TNFRSF1A activates TRADD.
- TRADD binds TRAF2/TRAF5 and RIPK1.
- TRAF2/TRAF5 binds the complex of XIAP/100914028 [BIRC2_3]/100933131 [BIRC2_3] + RBCK1/RNF31/SHARPIN.
- The complex of XIAP/100914028 [BIRC2_3]/100933131 [BIRC2_3] + RBCK1/RNF31/SHARPIN inhibits RIPK1 by ubiquitination.
- TNFSF10 activates 105749071 [TNFRSF10A_B].
- 105749071 [TNFRSF10A_B] activates RIPK1.
- RBCK1/RNF31/SHARPIN binds XIAP/100914028 [BIRC2_3]/100933131 [BIRC2_3] and SPATA2L/SPATA2/105749106 [SPATA2].
- SPATA2L/SPATA2/105749106 [SPATA2] activates CYLD.
- CYLD activates RIPK1.
- FADD binds CASP8.
- CASP8 inhibits CYLD and RIPK1.
- CFLAR inhibits CASP8.
- VDAC1/VDAC2/VDAC3 binds SLC25A4/SLC25A31/SLC25A6.
- FASLG activates FAS.
- IFNG group (IFNG, 100914965 [IFNA], 100920968 [IFNA], 100914703 [IFNA], 116420987 [IFNA], 116420989 [IFNA], 100914443 [IFNB]) activates IFNAR1 group (IFNAR1, IFNAR2, IFNGR1, IFNGR2).
- IFNAR1 group activates JAK1 group (JAK1, JAK2, JAK3, TYK2).
- JAK1 group activates STAT1 group (STAT1, STAT2, STAT3, STAT4, STAT5B, STAT6, 100920045 [STAT5A]).
- STAT1 group induces expression of EIF2AK2 and RIPK1.
- RIPK1 indirectly inhibits SLC25A4/SLC25A31/SLC25A6.
- EIF2AK2 activates RIPK1.
- TLR4 activates TICAM2.
- TICAM2 activates TICAM1.
- IRF9 binds STAT1 group.
- USP21 activates RIPK1.
- SQSTM1 activates RIPK1.
- HSP90AB1/HSP90AA1 activates RIPK1.
- Calcium cation activates PLA2G4A group (PLA2G4A, PLA2G4E, PLA2G4C, PLA2G4B, PLA2G4D, PLA2G4F) and CAPN1/CAPN2.
- MAPK8/MAPK10/MAPK9 indirectly inhibits FTHL17 group (FTHL17, FTH1, FTL, 105749379 [FTH1]).
- PARP1 activates Calcium cation.
- CAPN1/CAPN2 activates BID.
- PGAM5 activates DNM1L by dephosphorylation.
- 100924346 [H2A] group (100924346 [H2A], 100933193 [H2A], 100927088 [H2A], 100915930 [H2A], 100924763 [H2A], 100922659 [H2A], 100934889 [H2A], 100917453 [H2A], 100924731 [H2A], 100929420 [H2A], 100918923 [H2A], 100924202 [H2A], 100924990 [H2A], 100924828 [H2A], 100914215 [H2A], 100928381 [H2A], 100929929 [H2A], 100932528 [H2A], 116423223 [H2A]) binds the complex of AIFM1 + PPIA.
- 100935043 [CASP1] activates IL1B.

Genes:
- TNF (100921875): tumor necrosis factor [K03156]
- TNFRSF1A (100919788): tumor necrosis factor receptor superfamily member 1A [K03158]
- TRADD (116421331): tumor necrosis factor receptor type 1-associated DEATH domain protein [K03171]
- TRAF2 (100934749): TNF receptor-associated factor 2 isoform X1 [K03173; EC 2.3.2.27]
- TRAF5 (100926831): TNF receptor-associated factor 5 isoform X2 [K09849]
- RIPK1 (100914177): receptor-interacting serine/threonine-protein kinase 1 isoform X1 [K02861; EC 2.7.11.1]
- 100914028: baculoviral IAP repeat-containing protein 2 isoform X1 [K16060]
- 100933131: baculoviral IAP repeat-containing protein 3 isoform X1 [K16060]
- XIAP (100928240): E3 ubiquitin-protein ligase XIAP [K04725; EC 2.3.2.27]
- RBCK1 (100919033): ranBP-type and C3HC4-type zinc finger-containing protein 1 [K10630; EC 2.3.2.31]
- RNF31 (100915026): E3 ubiquitin-protein ligase RNF31 [K11974; EC 2.3.2.31]
- SHARPIN (100923314): sharpin [K20894]
- SPATA2L (100918174): spermatogenesis-associated protein 2-like protein [K17595]
- SPATA2 (100921295): spermatogenesis-associated protein 2 [K17595]
- 105749106: spermatogenesis-associated protein 2 [K17595]
- CYLD (100931361): ubiquitin carboxyl-terminal hydrolase CYLD isoform X1 [K08601; EC 3.4.19.12]
- FADD (100925732): FAS-associated death domain protein [K02373]
- CASP8 (100931580): caspase-8 [K04398; EC 3.4.22.61]
- CFLAR (100927927): CASP8 and FADD-like apoptosis regulator [K04724]
- CYBB (100917667): cytochrome b-245 heavy chain [K21421; EC 1.-.-.-]
- CAMK2A (100934917): calcium/calmodulin-dependent protein kinase type II subunit alpha isoform X1 [K04515; EC 2.7.11.17]
- CAMK2G (100916233): calcium/calmodulin-dependent protein kinase type II subunit gamma isoform X1 [K04515; EC 2.7.11.17]
- CAMK2D (100913975): calcium/calmodulin-dependent protein kinase type II subunit delta isoform X1 [K04515; EC 2.7.11.17]
- CAMK2B (100918427): calcium/calmodulin-dependent protein kinase type II subunit beta isoform X1 [K04515; EC 2.7.11.17]
- SLC25A4 (100920060): ADP/ATP translocase 1 [K05863]
- SLC25A31 (100929945): ADP/ATP translocase 4 [K05863]
- SLC25A6 (116422319): ADP/ATP translocase 3 [K05863]
- VDAC1 (100927813): voltage-dependent anion-selective channel protein 1 [K05862]
- VDAC2 (100920408): voltage-dependent anion-selective channel protein 2 [K15040]
- VDAC3 (100923123): voltage-dependent anion-selective channel protein 3 isoform X2 [K15041]
- GLUD1 (100923987): glutamate dehydrogenase 1, mitochondrial isoform X1 [K00261; EC 1.4.1.3]
- GLUL (100930718): glutamine synthetase [K01915; EC 6.3.1.2]
- PYGB (100934831): glycogen phosphorylase, brain form [K00688; EC 2.4.1.1]
- PYGL (100927566): glycogen phosphorylase, liver form [K00688; EC 2.4.1.1]
- PYGM (100915891): glycogen phosphorylase, muscle form [K00688; EC 2.4.1.1]
- MAPK8 (100930815): mitogen-activated protein kinase 8 isoform X1 [K04440; EC 2.7.11.24]
- MAPK10 (100928480): mitogen-activated protein kinase 10 isoform X1 [K04440; EC 2.7.11.24]
- MAPK9 (100924267): mitogen-activated protein kinase 9 isoform X1 [K04440; EC 2.7.11.24]
- FTHL17 (100921504): ferritin heavy polypeptide-like 17 [K00522; EC 1.16.3.1]
- FTH1 (116419734): ferritin heavy chain [K00522; EC 1.16.3.1]
- 105749379: ferritin light chain, oocyte isoform-like [K00522; EC 1.16.3.1]
- FTL (100920556): ferritin light chain [K13625]
- PLA2G4A (100927268): cytosolic phospholipase A2 isoform X1 [K16342; EC 3.1.1.4]
- PLA2G4E (100913647): cytosolic phospholipase A2 epsilon [K16342; EC 3.1.1.4]
- PLA2G4C (100927005): cytosolic phospholipase A2 gamma isoform X1 [K16342; EC 3.1.1.4]
- PLA2G4B (100914602): cytosolic phospholipase A2 beta [K16342; EC 3.1.1.4]
- PLA2G4D (100917893): cytosolic phospholipase A2 delta [K16342; EC 3.1.1.4]
- PLA2G4F (100918158): cytosolic phospholipase A2 zeta isoform X1 [K16342; EC 3.1.1.4]
- CAPN1 (100927376): calpain-1 catalytic subunit isoform X1 [K01367; EC 3.4.22.52]
- CAPN2 (100922649): calpain-2 catalytic subunit [K03853; EC 3.4.22.53]
- SMPD1 (100916633): sphingomyelin phosphodiesterase [K12350; EC 3.1.4.12]
- PGAM5 (100930759): serine/threonine-protein phosphatase PGAM5, mitochondrial isoform X1 [K15637; EC 3.1.3.16]
- DNM1L (100928220): dynamin-1-like protein isoform X1 [K17065; EC 3.6.5.5]
- PYCARD (100925851): apoptosis-associated speck-like protein containing a CARD [K12799]
- PYDC1 (105749479): pyrin domain-containing protein 1 [K12799]
- 100935043: caspase-1 isoform X1 [K01370; EC 3.4.22.36]
- IL1B (100922350): interleukin-1 beta [K04519]
- CHMP2A (100926829): charged multivesicular body protein 2a [K12191]
- CHMP2B (100928373): charged multivesicular body protein 2b isoform X1 [K12192]
- CHMP3 (100933274): charged multivesicular body protein 3 [K12193]
- CHMP4B (100913726): charged multivesicular body protein 4b [K12194]
- CHMP4A (100915284): charged multivesicular body protein 4a isoform X1 [K12194]
- CHMP4C (100919831): charged multivesicular body protein 4c [K24782]
- CHMP6 (105750363): charged multivesicular body protein 6 [K12195]
- VPS4A (100921038): vacuolar protein sorting-associated protein 4A [K12196]
- VPS4B (100934931): vacuolar protein sorting-associated protein 4B isoform X2 [K12196]
- CHMP1A (100917646): charged multivesicular body protein 1a [K12197]
- 100921191: charged multivesicular body protein 1b [K12197]
- 100915119: charged multivesicular body protein 1b-2 [K12197]
- CHMP5 (100928434): charged multivesicular body protein 5 [K12198]
- CHMP7 (100917472): charged multivesicular body protein 7 isoform X1 [K15053]
- TRPM7 (100934039): transient receptor potential cation channel subfamily M member 7 [K04982; EC 2.7.11.1]
- IL1A (105749132): interleukin-1 alpha [K04383]
- IL33 (105749716): interleukin-33 [K12967]
- HMGB1 (100932515): high mobility group protein B1 [K10802]
- TNFSF10 (105750042): tumor necrosis factor ligand superfamily member 10 [K04721]
- 105749071: tumor necrosis factor receptor superfamily member 10A isoform X1 [K04722]
- FASLG (100919776): tumor necrosis factor ligand superfamily member 6 isoform X1 [K04389]
- FAS (105749219): tumor necrosis factor receptor superfamily member 6 [K04390]
- 100914965: interferon tau-like [K05414]
- 100920968: interferon tau-2-like [K05414]
- 100914703: interferon tau-2-like [K05414]
- 116420987: interferon omega-1-like [K05414]
- 116420989: interferon omega-1-like [K05414]
- 100914443: interferon beta [K05415]
- IFNG (105750683): interferon gamma [K04687]
- IFNAR1 (100919064): LOW QUALITY PROTEIN: interferon alpha/beta receptor 1 [K05130]
- IFNAR2 (105750087): interferon alpha/beta receptor 2 isoform X1 [K05131]
- IFNGR1 (111720994): interferon gamma receptor 1 [K05132]
- IFNGR2 (100929576): interferon gamma receptor 2 [K05133]
- JAK1 (100916991): tyrosine-protein kinase JAK1 isoform X1 [K11217; EC 2.7.10.2]
- JAK2 (100927237): tyrosine-protein kinase JAK2 isoform X1 [K04447; EC 2.7.10.2]
- JAK3 (100920108): tyrosine-protein kinase JAK3 [K11218; EC 2.7.10.2]
- TYK2 (100927743): non-receptor tyrosine-protein kinase TYK2 isoform X1 [K11219; EC 2.7.10.2]
- STAT1 (105749862): signal transducer and activator of transcription 1-alpha/beta [K11220]
- STAT2 (100933167): signal transducer and activator of transcription 2 isoform X1 [K11221]
- STAT3 (100933581): signal transducer and activator of transcription 3 isoform X1 [K04692]
- STAT4 (100933645): signal transducer and activator of transcription 4 [K11222]
- 100920045: LOW QUALITY PROTEIN: signal transducer and activator of transcription 5A [K11223]
- STAT5B (100920307): signal transducer and activator of transcription 5B [K11224]
- STAT6 (100930901): signal transducer and activator of transcription 6 isoform X1 [K11225]
- IRF9 (100916853): interferon regulatory factor 9 isoform X3 [K04693]
- EIF2AK2 (100931721): interferon-induced, double-stranded RNA-activated protein kinase isoform X1 [K16195; EC 2.7.11.1]
- TLR4 (100927125): toll-like receptor 4 [K10160]
- TICAM2 (105749707): TIR domain-containing adapter molecule 2 [K05409]
- TICAM1 (100921575): TIR domain-containing adapter molecule 1 isoform X1 [K05842]
- USP21 (100922218): ubiquitin carboxyl-terminal hydrolase 21 isoform X1 [K21634; EC 3.4.19.12]
- SQSTM1 (100924705): sequestosome-1 isoform X1 [K14381]
- HSP90AB1 (100928900): heat shock protein HSP 90-beta [K04079]
- HSP90AA1 (100929957): heat shock protein HSP 90-alpha [K04079]
- TNFAIP3 (100919524): tumor necrosis factor alpha-induced protein 3 isoform X2 [K11859; EC 3.4.19.12]
- PARP1 (100933419): poly [ADP-ribose] polymerase 1 [K24070; EC 2.4.2.30]
- BID (100929676): BH3-interacting domain death agonist [K04726]
- AIFM1 (100919198): apoptosis-inducing factor 1, mitochondrial [K04727; EC 1.-.-.-]
- 100924346: core histone macro-H2A.1 isoform X1 [K11251]
- 100933193: histone H2A.V isoform X1 [K11251]
- 100927088: histone H2A type 3 [K11251]
- 100915930: histone H2AX [K11251]
- 100924763: histone H2A type 1-F-like [K11251]
- 100922659: histone H2A type 3 [K11251]
- 100934889: histone H2A type 2-A [K11251]
- 100917453: core histone macro-H2A.2 [K11251]
- 100924731: histone H2A-beta, sperm-like [K11251]
- 100929420: histone H2A type 3 [K11251]
- 100918923: histone H2A.Z isoform X1 [K11251]
- 100924202: histone H2A.J-like [K11251]
- 100924990: histone H2A-beta, sperm-like [K11251]
- 100924828: histone H2A-beta, sperm-like [K11251]
- 100914215: histone H2A type 2-B [K11251]
- 100928381: histone H2A type 1 [K11251]
- 100929929: histone H2A type 1 [K11251]
- 100932528: histone H2A type 1-D [K11251]
- 116423223: histone H2A type 3 [K11251]
- PPIA (100919205): peptidyl-prolyl cis-trans isomerase A isoform X1 [K03767; EC 5.2.1.8]
- BCL2 (100934666): apoptosis regulator Bcl-2 [K02161]

Compounds on the reference map, across all species:
ATP; Hydrogen peroxide; Calcium cation; N-Acylsphingosine; Arachidonate; Magnesium cation; Sphingosine; Sphingomyelin; N-Methyl-N'-nitro-N-nitrosoguanidine; Hydroxyl radical

Related pathways:
- Alanine, aspartate and glutamate metabolism; Apoptosis; TNF signaling pathway; Glucagon signaling pathway
